# Protein translocation > nucleus > nucleocytoplasmic transport > nuclear pore complex (NPC) > outer ring > scaffold nucleoporin (SEH1)

Organism: Zoysia japonica ssp. nagirizaki
Source: MapMan bin assignment (PLAZA 5.0)

Genes assigned to this bin (1):
- Zjn_sc00036.1.g02030.1.sm.mkhc

Identifier: 23.5.1.1.1.7
Parent bin: Protein translocation > nucleus > nucleocytoplasmic transport > nuclear pore complex (NPC) > outer ring
